Menaquinone biosynthesis in Desulfopila IMCC35008

Genome GCF_010646885.2 (Thermodesulfobacteriota); 7 of 12 orthologous groups present.

- MenH, 2-succinyl-6-hydroxy-2,4-cyclohexadiene-1-carboxylate synthase (COG0596; EC 4.2.99.20): GA520_RS10235 (WP_163336702.1, 279 aa), GA520_RS10735 (WP_240910063.1, 288 aa), GA520_RS17550 (WP_163337722.1, 261 aa), GA520_RS17785 (WP_163337762.1, 293 aa), GA520_RS21035 (WP_163337548.1, 241 aa)
  5-enolpyruvoyl-6-hydroxy-2-succinyl-cyclohex-3-ene-1-carboxylate = (1R,6R)-6-hydroxy-2-succinyl-cyclohexa-2,4-diene-1-carboxylate + pyruvate
- MenE/FadK, O-succinylbenzoic acid-CoA ligase (COG0318; EC 6.2.1.26): GA520_RS06340 (WP_240910194.1, 572 aa), GA520_RS10730 (WP_163336611.1, 545 aa), GA520_RS12655 (WP_163340525.1, 80 aa), GA520_RS12790 (WP_163340550.1, 530 aa), GA520_RS15700 (WP_304511345.1, 111 aa), GA520_RS17890 (WP_163337782.1, 550 aa), GA520_RS17980 (WP_163337799.1, 506 aa), GA520_RS18035 (WP_163337811.1, 450 aa), GA520_RS18040 (WP_163337812.1, 608 aa), GA520_RS18100 (WP_163337824.1, 947 aa), GA520_RS20360 (WP_163337422.1, 549 aa), GA520_RS22220 (WP_163335618.1, 723 aa), GA520_RS22340 (WP_163335641.1, 1288 aa), GA520_RS26280 (WP_163336365.1, 504 aa), GA520_RS26555 (WP_163336423.1, 2449 aa)
  2-succinylbenzoate + ATP + CoA = 2-succinylbenzoyl-CoA + AMP + diphosphate
- FadM, 1,4-dihydroxy-2-naphthoyl-CoA hydrolase (COG0824; EC 3.1.2.28): GA520_RS03235 (WP_163338117.1, 144 aa), GA520_RS15430 (WP_163340453.1, 156 aa), GA520_RS16205 (WP_163338601.1, 141 aa), GA520_RS16600 (WP_163338527.1, 137 aa), GA520_RS22430 (WP_163335657.1, 157 aa)
  1,4-dihydroxy-2-naphthoyl-CoA + H2O = 1,4-dihydroxy-2-naphthoate + CoA + H(+)
- MenA, 1,4-dihydroxy-2-naphthoate polyprenyltransferase (COG1575; EC 2.5.1.74): GA520_RS00100 (WP_205749220.1, 296 aa)
  an all-trans-polyprenyl diphosphate + 1,4-dihydroxy-2-naphthoate + H(+) = a 2-demethylmenaquinol + CO2 + diphosphate
- MqnA, Chorismate dehydratase (COG1427; EC 4.2.1.151): GA520_RS11025 (WP_240910057.1, 298 aa)
  chorismate = 3-[(1-carboxyvinyl)-oxy]benzoate + H2O
- MtnN, Futalosine hydrolase (COG0775; EC 3.2.2.26): GA520_RS03710 (WP_163338029.1, 219 aa)
  futalosine + H2O = dehypoxanthine futalosine + hypoxanthine
- MqnD, 1,4-dihydroxy-6-naphtoate synthase (COG2107; EC 4.1.-.-): GA520_RS03715 (WP_205749264.1, 279 aa)
Not found in this genome: MenF (COG1169), MenD (COG1165), MenC (COG1441), MenB (COG0447), Add (COG1816)
